IMP biosynthesis via de novo pathway in Gottschalkia acidurici 9a

Class: Purine metabolism. Proteins placed by automatic annotation (unreviewed entries).

Sub-pathway: 5-amino-1-(5-phospho-D-ribosyl)imidazole-4-carboxylate from 5-amino-1-(5-phospho-D-ribosyl)imidazole (N5-CAIR route)
Step 2 of 2: 5-(carboxyamino)imidazole ribonucleotide mutase (EC 5.4.99.18). Genes: purE (Curi_c05510, K0AXZ8)
  5-carboxyamino-1-(5-phospho-D-ribosyl)imidazole + H(+) = 5-amino-1-(5-phospho-D-ribosyl)imidazole-4-carboxylate [RHEA:13193]

Sub-pathway: IMP from 5-formamido-1-(5-phospho-D-ribosyl)imidazole-4-carboxamide
Step 1 of 1: IMP cyclohydrolase (EC 3.5.4.10); phosphoribosylaminoimidazolecarboxamide formyltransferase (EC 2.1.2.3). Genes: purH (Curi_c02990, K0AVT3)
  IMP + H2O = 5-formamido-1-(5-phospho-D-ribosyl)imidazole-4-carboxamide [RHEA:18445]
  (6R)-10-formyltetrahydrofolate + 5-amino-1-(5-phospho-beta-D-ribosyl)imidazole-4-carboxamide = 5-formamido-1-(5-phospho-D-ribosyl)imidazole-4-carboxamide + (6S)-5,6,7,8-tetrahydrofolate [RHEA:22192]
